Fatty acid biosynthesis in Elsinoe batatas

Class: Lipid metabolism. Proteins placed by automatic annotation (unreviewed entries).

Member: very-long-chain (3R)-3-hydroxyacyl-CoA dehydratase (EC 4.2.1.134). Genes: KVT40_001182 (A0A8K0PKZ8)
  a very-long-chain (3R)-3-hydroxyacyl-CoA = a very-long-chain (2E)-enoyl-CoA + H2O [RHEA:45812]
Member: very-long-chain 3-oxoacyl-CoA reductase (EC 1.1.1.330). Genes: KVT40_001069 (A0A8K0LB80)
  a very-long-chain (3R)-3-hydroxyacyl-CoA + NADP(+) = a very-long-chain 3-oxoacyl-CoA + NADPH + H(+) [RHEA:48680]
